Coenzyme metabolism > tetrahydrofolate metabolism > pterin biosynthesis
Micromonas commoda, MapMan bin assignment (PLAZA 5.0)

Identifier: 7.5.2
Parent bin: Coenzyme metabolism > tetrahydrofolate metabolism
Child terms with annotated genes: Coenzyme metabolism > tetrahydrofolate metabolism > pterin biosynthesis > GTP-cyclohydrolase (GCH1) (1); Coenzyme metabolism > tetrahydrofolate metabolism > pterin biosynthesis > Nudix-type hydrolase (1)

Coenzyme metabolism > tetrahydrofolate metabolism > pterin biosynthesis > GTP-cyclohydrolase (GCH1) (1):
MCO13G245

Coenzyme metabolism > tetrahydrofolate metabolism > pterin biosynthesis > Nudix-type hydrolase (1):
MCO10G139
